# Styrene degradation - Glaciimonas sp. PAMC28666
KEGG pathway glc00643
Organism: Glaciimonas sp. PAMC28666 (Prokaryotes > Bacteria > Betaproteobacteria > Glaciimonas)
Genes are placed on KEGG's reference pathway by orthology. The organism may not use every step.
Class: Metabolism > Xenobiotics biodegradation and metabolism

Reactions
- Homogentisate => 4-Maleylacetoacetate. Homogentisate + Oxygen <=> 4-Maleylacetoacetate (R02519, EC 1.13.11.5). Catalysed by homogentisate 1,2-dioxygenase: JQN73_14985.
- 4-Maleylacetoacetate <=> 4-Fumarylacetoacetate (R03181, EC 5.2.1.2). Catalysed by maleylacetoacetate isomerase: maiA (JQN73_14255).
- 4-Fumarylacetoacetate => Fumarate + Acetoacetate. Acetoacetate + Fumarate <=> 4-Fumarylacetoacetate + H2O (R01364, EC 3.7.1.2). Catalysed by fumarylacetoacetase: fahA (JQN73_14990).
